Organism: Chenopodium quinoa
Source: MapMan bin assignment (MapMan store resource 546)

Genes assigned to this bin (3):
- aur62031745-ra
- aur62032630-ra
- aur62042115-ra

MapMan bin: Cellular respiration > oxidative phosphorylation > NADH dehydrogenase complex > non-core modules > alpha subcomplex > component NDUFA6/B14
Identifier: 2.4.1.4.1.5
Parent bin: Cellular respiration > oxidative phosphorylation > NADH dehydrogenase complex > non-core modules > alpha subcomplex
